Organism: Halorubrum lacusprofundi ATCC 49239, genome GCF_000022205.1 (Euryarchaeota); 10 of 12 orthologous groups of one pathway present.

- ModA, ABC-type molybdate transport system, periplasmic component (COG0725): HLAC_RS06065 (WP_015909961.1, 306 aa)
- ModC, ABC-type molybdate transport system, ATPase component (COG4148): HLAC_RS10235 (WP_015910761.1, 250 aa)
- MoaA, GTP 3',8-cyclase MoaA (COG2896; EC 4.1.99.22): HLAC_RS09240 (WP_015910567.1, 334 aa)
  GTP + AH2 + S-adenosyl-L-methionine = (8S)-3',8-cyclo-7,8-dihydroguanosine 5'-triphosphate + 5'-deoxyadenosine + L-methionine + A + H(+)
- MoaC, Molybdenum cofactor biosynthesis enzyme MoaC (COG0315; EC 4.6.1.17): HLAC_RS06125 (WP_015909971.1, 172 aa)
  (8S)-3',8-cyclo-7,8-dihydroguanosine 5'-triphosphate = cyclic pyranopterin phosphate + diphosphate
- MoaE, Molybdopterin synthase catalytic subunit MoaE (COG0314; EC 2.8.1.12): HLAC_RS11855 (WP_015911080.1, 294 aa)
  2 [molybdopterin-synthase sulfur-carrier protein]-C-terminal-Gly-aminoethanethioate + cyclic pyranopterin phosphate + H2O = molybdopterin + 2 [molybdopterin-synthase sulfur-carrier protein]-C-terminal Gly-Gly + 2 H(+)
- MoaD, Molybdopterin synthase sulfur carrier subunit MoaD (COG1977; EC 2.8.1.12): HLAC_RS07645 (WP_015910270.1, 95 aa), HLAC_RS09925 (WP_015910699.1, 94 aa)
  2 [molybdopterin-synthase sulfur-carrier protein]-C-terminal-Gly-aminoethanethioate + cyclic pyranopterin phosphate + H2O = molybdopterin + 2 [molybdopterin-synthase sulfur-carrier protein]-C-terminal Gly-Gly + 2 H(+)
- MobA, Molybdopterin-guanine dinucleotide biosynthesis protein A (COG0746; EC 2.7.7.77): HLAC_RS11045 (WP_015910922.1, 229 aa)
  Mo-molybdopterin + GTP + H(+) = Mo-molybdopterin guanine dinucleotide + diphosphate
- ThiF, Molybdopterin biosynthesis adenylyltransferase (COG0476; EC 2.7.7.80): HLAC_RS02090 (WP_012659662.1, 270 aa), HLAC_RS06275 (WP_015909999.1, 287 aa)
  [molybdopterin-synthase sulfur-carrier protein]-C-terminal Gly-Gly + ATP + H(+) = [molybdopterin-synthase sulfur-carrier protein]-C-terminal Gly-Gly-AMP + diphosphate
- MoeA, Molybdopterin Mo-transferase (COG0303; EC 2.10.1.1): HLAC_RS10555 (WP_015910822.1, 418 aa), HLAC_RS10560 (WP_015910823.1, 665 aa)
  adenylyl-molybdopterin + molybdate = Mo-molybdopterin + AMP + H(+)
- MoaB, Molybdopterin adenylyltransferase MoaB/MogA (COG0521; EC 2.7.7.75): HLAC_RS09660 (WP_015910646.1, 238 aa)
  molybdopterin + ATP + H(+) = adenylyl-molybdopterin + diphosphate
Not found in this genome: ModB (COG4149), MobB (COG1763)

Pathway or system: Molybdopterin biosynthesis.
